EMBL GEMs Pelagibaca bermudensis HTCC2601: ATP-driven transport
Organism: Pelagibaca bermudensis HTCC2601
3 reactions and 9 genes.
The model file names no subsystems; reactions are grouped by the subsystem or pathway that their identifiers have in BiGG, VMH, KEGG or MetaCyc, so a group may be only a fragment of its pathway.

1. L-arginine transport via ABC system, EC 3.6.3.21
   ATP [cytosol] + H2O [cytosol] + L-Arginine [extracellular space] -> ADP [cytosol] + L-Arginine [cytosol] + H+ [cytosol] + Phosphate [cytosol]
   Genes: WP_007801551.1 and WP_007801552.1 and WP_007801554.1 and WP_007802919.1

2. L-lysine transport via ABC system, EC 3.6.3.21
   ATP [cytosol] + H2O [cytosol] + L-Lysine [extracellular space] -> ADP [cytosol] + H+ [cytosol] + L-Lysine [cytosol] + Phosphate [cytosol]
   Genes: WP_007801551.1 and WP_007801552.1 and WP_007801554.1 and WP_007802919.1

3. L-threonine transport via ABC system
   ATP [cytosol] + H2O [cytosol] + L-Threonine [extracellular space] -> ADP [cytosol] + H+ [cytosol] + Phosphate [cytosol] + L-Threonine [cytosol]
   Genes: WP_007793405.1 and JF542_RS20800 and WP_007803609.1 and WP_007803611.1 and WP_007803613.1

Genes: WP_007801551.1, WP_007801552.1, WP_007801554.1, WP_007802919.1, WP_007793405.1, JF542_RS20800, WP_007803609.1, WP_007803611.1, WP_007803613.1